MapMan bin: Cellular respiration > oxidative phosphorylation > NADH dehydrogenase complex > non-core modules > beta subcomplex > component NDUFB8
Species: Setaria viridis
Database: MapMan bin assignment (PLAZA 5.0)
Identifier: 2.4.1.4.2.6
Parent bin: Cellular respiration > oxidative phosphorylation > NADH dehydrogenase complex > non-core modules > beta subcomplex

Genes assigned to this bin (1):
- LOC117835906 (NADH dehydrogenase [ubiquinone] 1 beta subcomplex subunit 8, mitochondrial)
